Organism: Chlorocebus sabaeus
Source: Rat Genome Database Pathway Ontology annotations
Evidence codes: ISO sequence orthology

Genes annotated directly: ISO from SMPDB (34):
- SCNN1D (sodium channel epithelial 1 subunit delta)
- SLC1A1 (solute carrier family 1 member 1)
- ATP1A3 (ATPase Na+/K+ transporting subunit alpha 3)
- SLC7A8 (solute carrier family 7 member 8)
- SLC3A2 (solute carrier family 3 member 2)
- SLC6A20 (solute carrier family 6 member 20)
- SCNN1G (sodium channel epithelial 1 subunit gamma)
- ATP1B3 (ATPase Na+/K+ transporting subunit beta 3)
- FXYD2 (FXYD domain containing ion transport regulator 2)
- SCNN1B (sodium channel epithelial 1 subunit beta)
- SLC3A1 (solute carrier family 3 member 1)
- SLC12A6 (solute carrier family 12 member 6)
- SLC7A6 (solute carrier family 7 member 6)
- SLC14A2 (solute carrier family 14 member 2)
- ATP1A2 (ATPase Na+/K+ transporting subunit alpha 2)
- SLC7A9 (solute carrier family 7 member 9)
- ATP1A1 (ATPase Na+/K+ transporting subunit alpha 1)
- SLC7A7 (solute carrier family 7 member 7)
- SLC12A1 (solute carrier family 12 member 1)
- SLC12A3 (solute carrier family 12 member 3)
- AQP1 (aquaporin 1 (Colton blood group))
- NR3C2 (nuclear receptor subfamily 3 group C member 2)
- ATP1B1 (ATPase Na+/K+ transporting subunit beta 1)
- SLC22A2 (solute carrier family 22 member 2)
- CLCNKA (chloride voltage-gated channel Ka)
- AQP2 (aquaporin 2)
- SCNN1A (sodium channel epithelial 1 subunit alpha)
- ATP1B4 (ATPase Na+/K+ transporting family member beta 4)
- ATP1A4 (ATPase Na+/K+ transporting subunit alpha 4)
- AQP3 (aquaporin 3 (Gill blood group))
- ATP1B2 (ATPase Na+/K+ transporting subunit beta 2)
- SLC38A4 (solute carrier family 38 member 4)
- SLC22A6 (solute carrier family 22 member 6)
- SLC7A5 (solute carrier family 7 member 5)

Pathway: etacrynic acid pharmacodynamics pathway
The pathway of etacrynic acid-target interaction and of the biochemical or physiological responses to drug. The drug acts by inhibiting sodium-potassium-chloride contransport in the ascending loop of Henle. Genetic variations can cause differences in the response of the organism to the drug.
Identifier: PW:0002045
Parent terms: is a etacryninc acid drug pathway
